One subsystem of EMBL GEMs Leptospira licerasiae serovar Varillal str VAR 010, a genome-scale metabolic model of Leptospira licerasiae serovar Varillal str VAR 010: 5 reactions and 5 genes.
The model file names no subsystems; reactions are grouped by the subsystem or pathway that their identifiers have in BiGG, VMH, KEGG or MetaCyc, so a group may be only a fragment of its pathway.

reaction | equation | compartment | EC | gene rule | PMID
Malic enzyme (NAD) | L-Malate + NAD+ -> CO2 + NADH + Pyruvate | cytosol | 1.1.1.39 | WP_008589919.1 | -
Malic enzyme (NADP) | L-Malate + NADP+ -> CO2 + NADPH + Pyruvate | cytosol | 1.1.1.40 | WP_008589919.1 | -
Inorganic diphosphatase | H2O + Diphosphate -> H+ + 2 Phosphate | cytosol | 3.6.1.1 | WP_008590536.1 or WP_008591449.1 or WP_008593960.1 | -
Inorganic triphosphatase | H2O + Inorganic triphosphate -> H+ + Phosphate + Diphosphate | cytosol | 3.6.1.25 | WP_008591449.1 or WP_008593960.1 | -
Phosphoenolpyruvate carboxykinase | ATP + Oxaloacetate -> ADP + CO2 + Phosphoenolpyruvate | cytosol | 4.1.1.49 | WP_008593933.1 | -

Subsystem: Anaplerotic Reactions